NAD(+) biosynthesis in Mucilaginibacter gracilis

Class: Cofactor biosynthesis. Proteins placed by automatic annotation (unreviewed entries).

Sub-pathway: iminoaspartate from L-aspartate (oxidase route)
Step 1 of 1: L-aspartate oxidase (EC 1.4.3.16). Genes: BDD43_1327 (A0A495IXG0)
  L-aspartate + O2 = iminosuccinate + H2O2 [RHEA:25876]

Sub-pathway: quinolinate from L-kynurenine
Step 2 of 3: kynureninase (EC 3.7.1.3). Genes: kynU (BDD43_3291, A0A495J2A0)
  3-hydroxy-L-kynurenine + H2O = 3-hydroxyanthranilate + L-alanine + H(+) [RHEA:25143]
  L-kynurenine + H2O = anthranilate + L-alanine + H(+) [RHEA:16813]

Sub-pathway: quinolinate from iminoaspartate
Step 1 of 1: quinolinate synthase (EC 2.5.1.72). Genes: nadA (BDD43_1326, A0A495IX70)
  iminosuccinate + dihydroxyacetone phosphate = quinolinate + phosphate + 2 H2O + H(+) [RHEA:25888]

Sub-pathway: nicotinate D-ribonucleotide from quinolinate
Step 1 of 1: nicotinate-nucleotide diphosphorylase (carboxylating) (EC 2.4.2.19). Genes: BDD43_2773 (A0A495J2J1)
  nicotinate beta-D-ribonucleotide + CO2 + diphosphate = quinolinate + 5-phospho-alpha-D-ribose 1-diphosphate + 2 H(+) [RHEA:12733]

Sub-pathway: deamido-NAD(+) from nicotinate D-ribonucleotide
Step 1 of 1: nicotinate-nucleotide adenylyltransferase (EC 2.7.7.18). Genes: nadD (BDD43_0995, A0A495IYF7)
  nicotinate beta-D-ribonucleotide + ATP + H(+) = deamido-NAD(+) + diphosphate [RHEA:22860]

Sub-pathway: NAD(+) from deamido-NAD(+) (L-Gln route)
Step 1 of 1: NAD(+) synthase (glutamine-hydrolyzing) (EC 6.3.5.1). Genes: nadE (BDD43_1836, A0A495IY90)
  deamido-NAD(+) + L-glutamine + ATP + H2O = L-glutamate + AMP + diphosphate + NAD(+) + H(+) [RHEA:24384]
